# Base excision repair - Demequina sp. TMPB413
KEGG pathway dem03410
Organism: Demequina sp. TMPB413 (Prokaryotes > Bacteria > Actinomycetota > Demequina)
Derived from the reference map by orthology, which does not show that the pathway is active here.
Class: Genetic Information Processing > Replication and repair

Genes
  nth (LGT36_013325): endonuclease III [K10773; EC 3.2.2.-, 4.2.99.18]
  LGT36_009215: uracil-DNA glycosylase [K03648; EC 3.2.2.27]
  LGT36_013230: A/G-specific adenine glycosylase [K03575; EC 3.2.2.31]
  mutM (LGT36_002655): bifunctional DNA-formamidopyrimidine glycosylase/DNA-(apurinic or apyrimidinic site) lyase [K10563; EC 3.2.2.23, 4.2.99.18]
  LGT36_012995: helix-turn-helix domain-containing protein [K13529; EC 3.2.2.21]
  LGT36_011110: DNA-3-methyladenine glycosylase I [K01246; EC 3.2.2.20]
  LGT36_011260: DNA-3-methyladenine glycosylase I [K01246; EC 3.2.2.20]
  LGT36_012980: hypothetical protein [K03649; EC 3.2.2.28]
  LGT36_000805: exodeoxyribonuclease III [K01142; EC 3.1.11.2]
  LGT36_010580: exodeoxyribonuclease III [K01142; EC 3.1.11.2]
  polA (LGT36_005355): DNA polymerase I [K02335; EC 2.7.7.7]
  ligA (LGT36_002070): NAD-dependent DNA ligase LigA [K01972; EC 6.5.1.2]
